Isopentenyl diphosphate biosynthesis via DXP pathway in Candidatus Galacturonatibacter soehngenii

Class: Isoprenoid biosynthesis. Proteins placed by automatic annotation (unreviewed entries).

Sub-pathway: isopentenyl diphosphate from 1-deoxy-D-xylulose 5-phosphate
Step 1 of 6: 1-deoxy-D-xylulose-5-phosphate reductoisomerase (EC 1.1.1.267). Genes: dxr (F7O84_08700, A0A7V7UBD9)
  2-C-methyl-D-erythritol 4-phosphate + NADP(+) = 1-deoxy-D-xylulose 5-phosphate + NADPH + H(+) [RHEA:13717]
Step 2 of 6: 2-C-methyl-D-erythritol 4-phosphate cytidylyltransferase (EC 2.7.7.60). Genes: ispD (F7O84_00110, A0A7V7UDT3)
  2-C-methyl-D-erythritol 4-phosphate + CTP + H(+) = 4-CDP-2-C-methyl-D-erythritol + diphosphate [RHEA:13429]
Step 3 of 6: 4-(cytidine 5'-diphospho)-2-C-methyl-D-erythritol kinase (EC 2.7.1.148). Genes: ispE (F7O84_17460, A0A7V7QH97)
  4-CDP-2-C-methyl-D-erythritol + ATP = 4-CDP-2-C-methyl-D-erythritol 2-phosphate + ADP + H(+) [RHEA:18437]
Step 4 of 6: 2-C-methyl-D-erythritol 2,4-cyclodiphosphate synthase (EC 4.6.1.12). Genes: ispF (F7O84_01270, A0A7V7QNM2)
  4-CDP-2-C-methyl-D-erythritol 2-phosphate = 2-C-methyl-D-erythritol 2,4-cyclic diphosphate + CMP [RHEA:23864]
Step 5 of 6: (E)-4-hydroxy-3-methylbut-2-enyl-diphosphate synthase (flavodoxin) (EC 1.17.7.3). Genes: ispG (F7O84_08690, A0A7V7QJW9)
  (2E)-4-hydroxy-3-methylbut-2-enyl diphosphate + oxidized [flavodoxin] + H2O + 2 H(+) = 2-C-methyl-D-erythritol 2,4-cyclic diphosphate + reduced [flavodoxin] [RHEA:43604]
Step 6 of 6: 4-hydroxy-3-methylbut-2-enyl diphosphate reductase (EC 1.17.7.4). Genes: ispH (F7O84_03255, A0A7V7QMG7)
  isopentenyl diphosphate + 2 oxidized [2Fe-2S]-[ferredoxin] + H2O = (2E)-4-hydroxy-3-methylbut-2-enyl diphosphate + 2 reduced [2Fe-2S]-[ferredoxin] + 2 H(+) [RHEA:24488]
  dimethylallyl diphosphate + 2 oxidized [2Fe-2S]-[ferredoxin] + H2O = (2E)-4-hydroxy-3-methylbut-2-enyl diphosphate + 2 reduced [2Fe-2S]-[ferredoxin] + 2 H(+) [RHEA:24825]
